Fructose metabolism

Organism: Rattus norvegicus
Source: Reactome R-RNO-5652084; GO: fructose metabolic process (GO:0006000)

Inferred computationally, by protein orthology, from the curated human pathway; names of forms and residue numbers follow that pathway's proteins.

PMID: 23493538, 5823111, 24666553, 26199742, 14401391, 25639270, 23493540, 18220710, 13093749, 8213607

Parent pathway: Carbohydrate metabolism
Contains the pathways:
- Fructose catabolism
- Fructose biosynthesis

Genes (sub-pathways included) (7): Akr1b1, Aldh1a1, Aldob, Glyctk, Khk, Sord, Tkfc